# Sme2.5_00076.1_g00002.1 targets

Organism: Solanum melongena
Source: PlantRegMap
Method: promoter scan with the factor's binding motif, no further support

Genes with the motif in their promoter (1189):
Sme2.5_05381.1_g00002.1, Sme2.5_02035.1_g00007.1, Sme2.5_01420.1_g00005.1, Sme2.5_03825.1_g00010.1, Sme2.5_00739.1_g00002.1, Sme2.5_08647.1_g00001.1, Sme2.5_00095.1_g00019.1, Sme2.5_00284.1_g00008.1, Sme2.5_11649.1_g00001.1, Sme2.5_02605.1_g00002.1, Sme2.5_04242.1_g00003.1, Sme2.5_00979.1_g00014.1, Sme2.5_01231.1_g00007.1, Sme2.5_08655.1_g00004.1, Sme2.5_00664.1_g00011.1, Sme2.5_07035.1_g00002.1, Sme2.5_06012.1_g00003.1, Sme2.5_00877.1_g00004.1, Sme2.5_03761.1_g00001.1, Sme2.5_05485.1_g00002.1, Sme2.5_02448.1_g00007.1, Sme2.5_01610.1_g00003.1, Sme2.5_01743.1_g00001.1, Sme2.5_00981.1_g00008.1, Sme2.5_03455.1_g00003.1,
Sme2.5_00692.1_g00010.1, Sme2.5_00809.1_g00009.1, Sme2.5_09597.1_g00002.1, Sme2.5_00817.1_g00002.1, Sme2.5_01603.1_g00012.1, Sme2.5_01235.1_g00013.1, Sme2.5_01994.1_g00011.1, Sme2.5_05396.1_g00001.1, Sme2.5_04210.1_g00002.1, Sme2.5_04018.1_g00001.1, Sme2.5_31280.1_g00001.1, Sme2.5_00731.1_g00003.1, Sme2.5_04591.1_g00001.1, Sme2.5_01581.1_g00005.1, Sme2.5_21374.1_g00001.1, Sme2.5_05319.1_g00001.1, Sme2.5_15166.1_g00001.1, Sme2.5_08612.1_g00003.1, Sme2.5_13197.1_g00002.1, Sme2.5_03619.1_g00002.1, Sme2.5_00225.1_g00024.1, Sme2.5_05485.1_g00004.1, Sme2.5_00768.1_g00005.1, Sme2.5_00952.1_g00001.1, Sme2.5_00903.1_g00005.1,
Sme2.5_00282.1_g00004.1, Sme2.5_04761.1_g00004.1, Sme2.5_02692.1_g00003.1, Sme2.5_19025.1_g00001.1, Sme2.5_20272.1_g00001.1, Sme2.5_00072.1_g00008.1, Sme2.5_03020.1_g00001.1, Sme2.5_05922.1_g00006.1, Sme2.5_11852.1_g00001.1, Sme2.5_04434.1_g00008.1, Sme2.5_19304.1_g00001.1, Sme2.5_06648.1_g00001.1, Sme2.5_00045.1_g00018.1, Sme2.5_12415.1_g00002.1, Sme2.5_04251.1_g00012.1, Sme2.5_10019.1_g00002.1, Sme2.5_00403.1_g00010.1, Sme2.5_02102.1_g00006.1, Sme2.5_10391.1_g00010.1, Sme2.5_11150.1_g00005.1, Sme2.5_00516.1_g00007.1, Sme2.5_17048.1_g00001.1, Sme2.5_00863.1_g00006.1, Sme2.5_04242.1_g00001.1, Sme2.5_11450.1_g00005.1,
Sme2.5_00993.1_g00006.1, Sme2.5_04688.1_g00004.1, Sme2.5_04265.1_g00004.1, Sme2.5_08756.1_g00001.1, Sme2.5_05434.1_g00001.1, Sme2.5_05265.1_g00001.1, Sme2.5_18691.1_g00002.1, Sme2.5_13455.1_g00001.1, Sme2.5_07055.1_g00011.1, Sme2.5_00424.1_g00001.1, Sme2.5_12777.1_g00001.1, Sme2.5_07825.1_g00002.1, Sme2.5_01020.1_g00013.1, Sme2.5_00118.1_g00003.1, Sme2.5_09066.1_g00002.1, Sme2.5_17886.1_g00001.1, Sme2.5_02115.1_g00003.1, Sme2.5_14892.1_g00001.1, Sme2.5_17209.1_g00001.1, Sme2.5_05825.1_g00001.1, Sme2.5_07468.1_g00002.1, Sme2.5_00105.1_g00009.1, Sme2.5_02664.1_g00008.1, Sme2.5_00120.1_g00002.1, Sme2.5_03491.1_g00003.1,
Sme2.5_05452.1_g00001.1, Sme2.5_11084.1_g00001.1, Sme2.5_07220.1_g00001.1, Sme2.5_02194.1_g00004.1, Sme2.5_30861.1_g00001.1, Sme2.5_23127.1_g00001.1, Sme2.5_08662.1_g00001.1, Sme2.5_01253.1_g00010.1, Sme2.5_07921.1_g00002.1, Sme2.5_02676.1_g00008.1, Sme2.5_02960.1_g00002.1, Sme2.5_09344.1_g00006.1, Sme2.5_08376.1_g00004.1, Sme2.5_01216.1_g00009.1, Sme2.5_03319.1_g00005.1, Sme2.5_02102.1_g00007.1, Sme2.5_00722.1_g00007.1, Sme2.5_01155.1_g00005.1, Sme2.5_02433.1_g00005.1, Sme2.5_00017.1_g00044.1, Sme2.5_07537.1_g00001.1, Sme2.5_04872.1_g00002.1, Sme2.5_03749.1_g00003.1, Sme2.5_01046.1_g00003.1, Sme2.5_17137.1_g00001.1,
Sme2.5_09546.1_g00002.1, Sme2.5_01428.1_g00001.1, Sme2.5_07229.1_g00002.1, Sme2.5_04105.1_g00003.1, Sme2.5_00556.1_g00005.1, Sme2.5_07397.1_g00003.1, Sme2.5_06522.1_g00005.1, Sme2.5_00462.1_g00005.1, Sme2.5_05433.1_g00001.1, Sme2.5_03413.1_g00004.1, Sme2.5_13552.1_g00002.1, Sme2.5_01755.1_g00003.1, Sme2.5_17333.1_g00001.1, Sme2.5_08794.1_g00001.1, Sme2.5_10240.1_g00003.1, Sme2.5_01635.1_g00012.1, Sme2.5_06608.1_g00002.1, Sme2.5_09282.1_g00001.1, Sme2.5_00618.1_g00006.1, Sme2.5_04760.1_g00001.1, Sme2.5_00246.1_g00015.1, Sme2.5_01137.1_g00003.1, Sme2.5_07455.1_g00001.1, Sme2.5_11588.1_g00001.1, Sme2.5_01708.1_g00006.1,
Sme2.5_01565.1_g00007.1, Sme2.5_14311.1_g00002.1, Sme2.5_03735.1_g00002.1, Sme2.5_00694.1_g00011.1, Sme2.5_00001.1_g00007.1, Sme2.5_11012.1_g00004.1, Sme2.5_02837.1_g00007.1, Sme2.5_14803.1_g00001.1, Sme2.5_00348.1_g00010.1, Sme2.5_01643.1_g00004.1, Sme2.5_01018.1_g00009.1, Sme2.5_02548.1_g00003.1, Sme2.5_00976.1_g00005.1, Sme2.5_02502.1_g00006.1, Sme2.5_00226.1_g00034.1, Sme2.5_00036.1_g00021.1, Sme2.5_09129.1_g00002.1, Sme2.5_01641.1_g00005.1, Sme2.5_01262.1_g00002.1, Sme2.5_13304.1_g00001.1, Sme2.5_02569.1_g00006.1, Sme2.5_01252.1_g00011.1, Sme2.5_03668.1_g00002.1, Sme2.5_07401.1_g00001.1, Sme2.5_11583.1_g00003.1,
Sme2.5_01456.1_g00005.1, Sme2.5_00838.1_g00009.1, Sme2.5_01033.1_g00007.1, Sme2.5_06532.1_g00003.1, Sme2.5_02778.1_g00004.1, Sme2.5_01215.1_g00004.1, Sme2.5_11229.1_g00001.1, Sme2.5_04881.1_g00001.1, Sme2.5_04886.1_g00005.1, Sme2.5_04351.1_g00001.1, Sme2.5_00386.1_g00011.1, Sme2.5_02921.1_g00007.1, Sme2.5_12632.1_g00001.1, Sme2.5_00799.1_g00002.1, Sme2.5_00678.1_g00017.1, Sme2.5_02491.1_g00006.1, Sme2.5_00376.1_g00020.1, Sme2.5_11038.1_g00002.1, Sme2.5_07504.1_g00003.1, Sme2.5_04963.1_g00003.1, Sme2.5_13311.1_g00001.1, Sme2.5_11275.1_g00001.1, Sme2.5_01943.1_g00014.1, Sme2.5_03004.1_g00012.1, Sme2.5_07018.1_g00001.1,
Sme2.5_02894.1_g00004.1, Sme2.5_00421.1_g00011.1, Sme2.5_16323.1_g00002.1, Sme2.5_06901.1_g00001.1, Sme2.5_11013.1_g00003.1, Sme2.5_03004.1_g00008.1, Sme2.5_01662.1_g00008.1, Sme2.5_02895.1_g00003.1, Sme2.5_10594.1_g00004.1, Sme2.5_06166.1_g00002.1, Sme2.5_04483.1_g00001.1, Sme2.5_01845.1_g00003.1, Sme2.5_02403.1_g00005.1, Sme2.5_01599.1_g00008.1, Sme2.5_12144.1_g00001.1, Sme2.5_05116.1_g00003.1, Sme2.5_04147.1_g00006.1, Sme2.5_04217.1_g00003.1, Sme2.5_20749.1_g00001.1, Sme2.5_04619.1_g00003.1, Sme2.5_00593.1_g00002.1, Sme2.5_09723.1_g00003.1, Sme2.5_04928.1_g00003.1, Sme2.5_09688.1_g00001.1, Sme2.5_00097.1_g00007.1,
Sme2.5_02948.1_g00002.1, Sme2.5_02201.1_g00004.1, Sme2.5_01210.1_g00009.1, Sme2.5_06074.1_g00003.1, Sme2.5_00258.1_g00002.1, Sme2.5_01596.1_g00011.1, Sme2.5_04438.1_g00002.1, Sme2.5_00076.1_g00012.1, Sme2.5_03113.1_g00002.1, Sme2.5_24290.1_g00001.1, Sme2.5_16622.1_g00003.1, Sme2.5_02418.1_g00008.1, Sme2.5_22696.1_g00001.1, Sme2.5_07409.1_g00001.1, Sme2.5_00051.1_g00014.1, Sme2.5_08755.1_g00003.1, Sme2.5_05885.1_g00001.1, Sme2.5_01033.1_g00008.1, Sme2.5_06099.1_g00005.1, Sme2.5_16795.1_g00001.1, Sme2.5_18573.1_g00001.1, Sme2.5_01441.1_g00008.1, Sme2.5_01643.1_g00010.1, Sme2.5_12791.1_g00001.1, Sme2.5_24806.1_g00001.1,
Sme2.5_00029.1_g00028.1, Sme2.5_11705.1_g00003.1, Sme2.5_00973.1_g00003.1, Sme2.5_08826.1_g00001.1, Sme2.5_15363.1_g00001.1, Sme2.5_13396.1_g00001.1, Sme2.5_02144.1_g00002.1, Sme2.5_05449.1_g00003.1, Sme2.5_00450.1_g00006.1, Sme2.5_07233.1_g00003.1, Sme2.5_00551.1_g00012.1, Sme2.5_32331.1_g00001.1, Sme2.5_00409.1_g00004.1, Sme2.5_25133.1_g00001.1, Sme2.5_04452.1_g00005.1, Sme2.5_01161.1_g00009.1, Sme2.5_01091.1_g00010.1, Sme2.5_00419.1_g00003.1, Sme2.5_01135.1_g00007.1, Sme2.5_08799.1_g00001.1, Sme2.5_00432.1_g00005.1, Sme2.5_04242.1_g00005.1, Sme2.5_02181.1_g00004.1, Sme2.5_00024.1_g00026.1, Sme2.5_00379.1_g00005.1,
Sme2.5_04303.1_g00003.1, Sme2.5_14367.1_g00002.1, Sme2.5_01062.1_g00008.1, Sme2.5_09378.1_g00004.1, Sme2.5_05258.1_g00001.1, Sme2.5_02078.1_g00006.1, Sme2.5_02523.1_g00007.1, Sme2.5_01199.1_g00008.1, Sme2.5_04861.1_g00006.1, Sme2.5_02464.1_g00004.1, Sme2.5_03308.1_g00005.1, Sme2.5_02896.1_g00008.1, Sme2.5_05742.1_g00007.1, Sme2.5_01028.1_g00003.1, Sme2.5_15271.1_g00001.1, Sme2.5_00547.1_g00010.1, Sme2.5_00458.1_g00016.1, Sme2.5_05163.1_g00003.1, Sme2.5_13032.1_g00004.1, Sme2.5_01195.1_g00008.1, Sme2.5_02042.1_g00003.1, Sme2.5_09938.1_g00004.1, Sme2.5_14567.1_g00001.1, Sme2.5_16453.1_g00001.1, Sme2.5_01656.1_g00012.1,
Sme2.5_00004.1_g00011.1, Sme2.5_01914.1_g00006.1, Sme2.5_19700.1_g00001.1, Sme2.5_00231.1_g00009.1, Sme2.5_15032.1_g00001.1, Sme2.5_03445.1_g00007.1, Sme2.5_12493.1_g00002.1, Sme2.5_00078.1_g00015.1, Sme2.5_00570.1_g00003.1, Sme2.5_08969.1_g00003.1, Sme2.5_01842.1_g00005.1, Sme2.5_00417.1_g00016.1, Sme2.5_00964.1_g00001.1, Sme2.5_10430.1_g00001.1, Sme2.5_02845.1_g00002.1, Sme2.5_09541.1_g00001.1, Sme2.5_07854.1_g00001.1, Sme2.5_17221.1_g00001.1, Sme2.5_21386.1_g00001.1, Sme2.5_01081.1_g00012.1, Sme2.5_16960.1_g00001.1, Sme2.5_20757.1_g00001.1, Sme2.5_08597.1_g00002.1, Sme2.5_04874.1_g00005.1, Sme2.5_02441.1_g00008.1,
Sme2.5_00348.1_g00004.1, Sme2.5_03710.1_g00006.1, Sme2.5_05777.1_g00001.1, Sme2.5_00294.1_g00012.1, Sme2.5_02596.1_g00003.1, Sme2.5_17612.1_g00001.1, Sme2.5_00802.1_g00008.1, Sme2.5_11175.1_g00002.1, Sme2.5_05964.1_g00005.1, Sme2.5_03469.1_g00004.1, Sme2.5_01973.1_g00004.1, Sme2.5_04265.1_g00003.1, Sme2.5_11223.1_g00001.1, Sme2.5_02130.1_g00006.1, Sme2.5_03203.1_g00002.1, Sme2.5_00587.1_g00015.1, Sme2.5_13287.1_g00001.1, Sme2.5_03082.1_g00007.1, Sme2.5_00993.1_g00005.1, Sme2.5_00045.1_g00004.1, Sme2.5_10886.1_g00003.1, Sme2.5_05962.1_g00003.1, Sme2.5_01944.1_g00001.1, Sme2.5_07688.1_g00003.1, Sme2.5_01057.1_g00007.1,
Sme2.5_01474.1_g00001.1, Sme2.5_01191.1_g00016.1, Sme2.5_01170.1_g00010.1, Sme2.5_02164.1_g00002.1, Sme2.5_02062.1_g00010.1, Sme2.5_00873.1_g00013.1, Sme2.5_05927.1_g00005.1, Sme2.5_00357.1_g00005.1, Sme2.5_04113.1_g00008.1, Sme2.5_11902.1_g00003.1, Sme2.5_01679.1_g00002.1, Sme2.5_01801.1_g00004.1, Sme2.5_01576.1_g00007.1, Sme2.5_01762.1_g00010.1, Sme2.5_08358.1_g00003.1, Sme2.5_03866.1_g00004.1, Sme2.5_00598.1_g00005.1, Sme2.5_12273.1_g00001.1, Sme2.5_08985.1_g00003.1, Sme2.5_18568.1_g00001.1, Sme2.5_00870.1_g00009.1, Sme2.5_22992.1_g00001.1, Sme2.5_03092.1_g00009.1, Sme2.5_01904.1_g00009.1, Sme2.5_01813.1_g00002.1,
Sme2.5_01712.1_g00007.1, Sme2.5_06120.1_g00004.1, Sme2.5_00655.1_g00001.1, Sme2.5_19287.1_g00001.1, Sme2.5_01251.1_g00002.1, Sme2.5_04764.1_g00001.1, Sme2.5_07710.1_g00004.1, Sme2.5_05847.1_g00003.1, Sme2.5_24122.1_g00001.1, Sme2.5_07429.1_g00003.1, Sme2.5_02344.1_g00005.1, Sme2.5_08169.1_g00003.1, Sme2.5_03025.1_g00004.1, Sme2.5_08799.1_g00002.1, Sme2.5_11583.1_g00001.1, Sme2.5_09795.1_g00001.1, Sme2.5_00473.1_g00005.1, Sme2.5_03992.1_g00004.1, Sme2.5_00569.1_g00002.1, Sme2.5_00433.1_g00020.1, Sme2.5_01430.1_g00008.1, Sme2.5_05387.1_g00005.1, Sme2.5_00700.1_g00013.1, Sme2.5_03768.1_g00002.1, Sme2.5_03779.1_g00001.1,
Sme2.5_16762.1_g00001.1, Sme2.5_04244.1_g00003.1, Sme2.5_04929.1_g00001.1, Sme2.5_05885.1_g00003.1, Sme2.5_05508.1_g00001.1, Sme2.5_03162.1_g00003.1, Sme2.5_04899.1_g00006.1, Sme2.5_08187.1_g00007.1, Sme2.5_13054.1_g00002.1, Sme2.5_07869.1_g00003.1, Sme2.5_03282.1_g00006.1, Sme2.5_00379.1_g00003.1, Sme2.5_01266.1_g00003.1, Sme2.5_04081.1_g00009.1, Sme2.5_12762.1_g00001.1, Sme2.5_04951.1_g00001.1, Sme2.5_00898.1_g00007.1, Sme2.5_06095.1_g00002.1, Sme2.5_01947.1_g00008.1, Sme2.5_14758.1_g00001.1, Sme2.5_00701.1_g00005.1, Sme2.5_02948.1_g00001.1, Sme2.5_00443.1_g00005.1, Sme2.5_22690.1_g00001.1, Sme2.5_01158.1_g00020.1,
Sme2.5_03676.1_g00003.1, Sme2.5_01503.1_g00005.1, Sme2.5_09191.1_g00002.1, Sme2.5_00519.1_g00014.1, Sme2.5_01597.1_g00001.1, Sme2.5_01307.1_g00005.1, Sme2.5_08746.1_g00002.1, Sme2.5_00166.1_g00012.1, Sme2.5_09643.1_g00002.1, Sme2.5_02830.1_g00003.1, Sme2.5_02667.1_g00010.1, Sme2.5_04995.1_g00002.1, Sme2.5_00015.1_g00038.1, Sme2.5_03591.1_g00002.1, Sme2.5_03016.1_g00005.1, Sme2.5_00034.1_g00006.1, Sme2.5_00054.1_g00015.1, Sme2.5_04711.1_g00003.1, Sme2.5_00398.1_g00028.1, Sme2.5_01934.1_g00010.1, Sme2.5_03286.1_g00002.1, Sme2.5_00758.1_g00017.1, Sme2.5_17238.1_g00002.1, Sme2.5_08156.1_g00001.1, Sme2.5_03916.1_g00001.1,
Sme2.5_01535.1_g00013.1, Sme2.5_05264.1_g00005.1, Sme2.5_03337.1_g00005.1, Sme2.5_03237.1_g00002.1, Sme2.5_02170.1_g00004.1, Sme2.5_00274.1_g00014.1, Sme2.5_01804.1_g00011.1, Sme2.5_05964.1_g00004.1, Sme2.5_01059.1_g00007.1, Sme2.5_03059.1_g00001.1, Sme2.5_08832.1_g00004.1, Sme2.5_14650.1_g00001.1, Sme2.5_02377.1_g00004.1, Sme2.5_02547.1_g00005.1, Sme2.5_01655.1_g00002.1, Sme2.5_03665.1_g00003.1, Sme2.5_00921.1_g00003.1, Sme2.5_11152.1_g00002.1, Sme2.5_02594.1_g00006.1, Sme2.5_05670.1_g00002.1, Sme2.5_20462.1_g00001.1, Sme2.5_10922.1_g00002.1, Sme2.5_06169.1_g00002.1, Sme2.5_09600.1_g00003.1, Sme2.5_14807.1_g00001.1,
Sme2.5_02996.1_g00005.1, Sme2.5_01474.1_g00002.1, Sme2.5_03030.1_g00002.1, Sme2.5_00252.1_g00002.1, Sme2.5_02782.1_g00005.1, Sme2.5_01631.1_g00003.1, Sme2.5_07491.1_g00007.1, Sme2.5_00889.1_g00016.1, Sme2.5_00584.1_g00023.1, Sme2.5_01307.1_g00006.1, Sme2.5_00250.1_g00017.1, Sme2.5_02772.1_g00004.1, Sme2.5_04090.1_g00007.1, Sme2.5_00674.1_g00006.1, Sme2.5_02130.1_g00005.1, Sme2.5_01146.1_g00006.1, Sme2.5_02030.1_g00008.1, Sme2.5_04771.1_g00010.1, Sme2.5_02295.1_g00009.1, Sme2.5_04281.1_g00002.1, Sme2.5_00193.1_g00016.1, Sme2.5_01753.1_g00001.1, Sme2.5_10536.1_g00002.1, Sme2.5_03961.1_g00005.1, Sme2.5_00259.1_g00015.1,
Sme2.5_12754.1_g00002.1, Sme2.5_00196.1_g00005.1, Sme2.5_00921.1_g00004.1, Sme2.5_08779.1_g00003.1, Sme2.5_01656.1_g00013.1, Sme2.5_02983.1_g00002.1, Sme2.5_00393.1_g00004.1, Sme2.5_09015.1_g00002.1, Sme2.5_02301.1_g00003.1, Sme2.5_11913.1_g00002.1, Sme2.5_00555.1_g00005.1, Sme2.5_00099.1_g00023.1, Sme2.5_01392.1_g00009.1, Sme2.5_00559.1_g00003.1, Sme2.5_04498.1_g00002.1, Sme2.5_00714.1_g00011.1, Sme2.5_26614.1_g00001.1, Sme2.5_00393.1_g00003.1, Sme2.5_04755.1_g00003.1, Sme2.5_08389.1_g00002.1, Sme2.5_07307.1_g00002.1, Sme2.5_05070.1_g00003.1, Sme2.5_00053.1_g00026.1, Sme2.5_06378.1_g00003.1, Sme2.5_02533.1_g00005.1,
Sme2.5_09968.1_g00001.1, Sme2.5_09879.1_g00001.1, Sme2.5_14392.1_g00002.1, Sme2.5_00482.1_g00004.1, Sme2.5_03499.1_g00004.1, Sme2.5_25199.1_g00001.1, Sme2.5_01402.1_g00005.1, Sme2.5_11111.1_g00002.1, Sme2.5_02367.1_g00007.1, Sme2.5_10004.1_g00002.1, Sme2.5_00989.1_g00010.1, Sme2.5_05823.1_g00005.1, Sme2.5_01645.1_g00005.1, Sme2.5_00058.1_g00021.1, Sme2.5_02621.1_g00006.1, Sme2.5_03551.1_g00003.1, Sme2.5_02270.1_g00001.1, Sme2.5_17890.1_g00003.1, Sme2.5_04880.1_g00006.1, Sme2.5_00385.1_g00008.1, Sme2.5_00657.1_g00006.1, Sme2.5_10558.1_g00002.1, Sme2.5_00403.1_g00006.1, Sme2.5_04282.1_g00001.1, Sme2.5_05273.1_g00011.1,
Sme2.5_21409.1_g00001.1, Sme2.5_08449.1_g00001.1, Sme2.5_00043.1_g00004.1, Sme2.5_03849.1_g00002.1, Sme2.5_00213.1_g00017.1, Sme2.5_04963.1_g00002.1, Sme2.5_03820.1_g00005.1, Sme2.5_01663.1_g00006.1, Sme2.5_05259.1_g00008.1, Sme2.5_03879.1_g00008.1, Sme2.5_02845.1_g00015.1, Sme2.5_03224.1_g00004.1, Sme2.5_12798.1_g00001.1, Sme2.5_07882.1_g00003.1, Sme2.5_03727.1_g00005.1, Sme2.5_04199.1_g00004.1, Sme2.5_02738.1_g00005.1, Sme2.5_12963.1_g00001.1, Sme2.5_08654.1_g00001.1, Sme2.5_05428.1_g00006.1, Sme2.5_00096.1_g00003.1, Sme2.5_04143.1_g00004.1, Sme2.5_04047.1_g00004.1, Sme2.5_06218.1_g00003.1, Sme2.5_02721.1_g00004.1,
Sme2.5_05161.1_g00007.1, Sme2.5_08464.1_g00001.1, Sme2.5_00010.1_g00034.1, Sme2.5_10934.1_g00001.1, Sme2.5_03044.1_g00001.1, Sme2.5_14789.1_g00001.1, Sme2.5_00144.1_g00016.1, Sme2.5_02667.1_g00002.1, Sme2.5_02726.1_g00004.1, Sme2.5_02342.1_g00006.1, Sme2.5_07473.1_g00003.1, Sme2.5_04147.1_g00010.1, Sme2.5_03667.1_g00003.1, Sme2.5_01039.1_g00002.1, Sme2.5_05188.1_g00002.1, Sme2.5_00861.1_g00007.1, Sme2.5_03248.1_g00005.1, Sme2.5_14359.1_g00001.1, Sme2.5_04411.1_g00008.1, Sme2.5_00001.1_g00027.1, Sme2.5_03355.1_g00003.1, Sme2.5_01985.1_g00007.1, Sme2.5_10276.1_g00002.1, Sme2.5_02513.1_g00004.1, Sme2.5_00948.1_g00003.1,
Sme2.5_09279.1_g00002.1, Sme2.5_10538.1_g00002.1, Sme2.5_02664.1_g00001.1, Sme2.5_08946.1_g00002.1, Sme2.5_00412.1_g00006.1, Sme2.5_08064.1_g00001.1, Sme2.5_11376.1_g00004.1, Sme2.5_08950.1_g00002.1, Sme2.5_01679.1_g00008.1, Sme2.5_03195.1_g00003.1, Sme2.5_01865.1_g00001.1, Sme2.5_15950.1_g00002.1, Sme2.5_05456.1_g00004.1, Sme2.5_03572.1_g00001.1, Sme2.5_00616.1_g00013.1, Sme2.5_15113.1_g00001.1, Sme2.5_17529.1_g00001.1, Sme2.5_00021.1_g00014.1, Sme2.5_01132.1_g00011.1, Sme2.5_00406.1_g00005.1, Sme2.5_03593.1_g00003.1, Sme2.5_17340.1_g00001.1, Sme2.5_08073.1_g00001.1, Sme2.5_01809.1_g00004.1, Sme2.5_07570.1_g00003.1,
Sme2.5_00432.1_g00004.1, Sme2.5_00188.1_g00003.1, Sme2.5_08118.1_g00001.1, Sme2.5_08639.1_g00002.1, Sme2.5_03570.1_g00005.1, Sme2.5_01022.1_g00005.1, Sme2.5_00752.1_g00010.1, Sme2.5_01317.1_g00008.1, Sme2.5_06276.1_g00002.1, Sme2.5_03294.1_g00008.1, Sme2.5_03138.1_g00006.1, Sme2.5_05524.1_g00001.1, Sme2.5_04287.1_g00002.1, Sme2.5_03670.1_g00001.1, Sme2.5_00704.1_g00011.1, Sme2.5_08959.1_g00004.1, Sme2.5_03195.1_g00002.1, Sme2.5_03411.1_g00008.1, Sme2.5_12597.1_g00001.1, Sme2.5_08667.1_g00007.1, Sme2.5_01707.1_g00005.1, Sme2.5_02265.1_g00006.1, Sme2.5_00918.1_g00007.1, Sme2.5_01842.1_g00006.1, Sme2.5_02165.1_g00002.1,
Sme2.5_11592.1_g00003.1, Sme2.5_02604.1_g00006.1, Sme2.5_21193.1_g00001.1, Sme2.5_09995.1_g00001.1, Sme2.5_00790.1_g00008.1, Sme2.5_00403.1_g00009.1, Sme2.5_08581.1_g00002.1, Sme2.5_01486.1_g00004.1, Sme2.5_00301.1_g00013.1, Sme2.5_04267.1_g00002.1, Sme2.5_10044.1_g00003.1, Sme2.5_01839.1_g00006.1, Sme2.5_01655.1_g00005.1, Sme2.5_00610.1_g00011.1, Sme2.5_12547.1_g00003.1, Sme2.5_00696.1_g00004.1, Sme2.5_11473.1_g00002.1, Sme2.5_00225.1_g00007.1, Sme2.5_13871.1_g00002.1, Sme2.5_02521.1_g00005.1, Sme2.5_21090.1_g00002.1, Sme2.5_02258.1_g00010.1, Sme2.5_01820.1_g00003.1, Sme2.5_23367.1_g00001.1, Sme2.5_10295.1_g00001.1,
Sme2.5_04286.1_g00005.1, Sme2.5_07170.1_g00003.1, Sme2.5_06773.1_g00006.1, Sme2.5_03092.1_g00007.1, Sme2.5_02064.1_g00007.1, Sme2.5_07509.1_g00002.1, Sme2.5_05984.1_g00004.1, Sme2.5_08600.1_g00003.1, Sme2.5_07551.1_g00002.1, Sme2.5_04235.1_g00005.1, Sme2.5_08136.1_g00002.1, Sme2.5_05629.1_g00001.1, Sme2.5_08211.1_g00004.1, Sme2.5_02132.1_g00008.1, Sme2.5_15570.1_g00002.1, Sme2.5_01503.1_g00002.1, Sme2.5_12037.1_g00001.1, Sme2.5_02057.1_g00004.1, Sme2.5_06203.1_g00003.1, Sme2.5_00273.1_g00002.1, Sme2.5_20480.1_g00001.1, Sme2.5_07197.1_g00002.1, Sme2.5_01257.1_g00010.1, Sme2.5_03355.1_g00006.1, Sme2.5_03715.1_g00007.1,
Sme2.5_00211.1_g00014.1, Sme2.5_16989.1_g00001.1, Sme2.5_00472.1_g00007.1, Sme2.5_00223.1_g00014.1, Sme2.5_13228.1_g00002.1, Sme2.5_30256.1_g00001.1, Sme2.5_01933.1_g00005.1, Sme2.5_02261.1_g00002.1, Sme2.5_02476.1_g00003.1, Sme2.5_00750.1_g00002.1, Sme2.5_04877.1_g00001.1, Sme2.5_01228.1_g00010.1, Sme2.5_28782.1_g00001.1, Sme2.5_07507.1_g00004.1, Sme2.5_04740.1_g00006.1, Sme2.5_00479.1_g00012.1, Sme2.5_20745.1_g00001.1, Sme2.5_06472.1_g00002.1, Sme2.5_21357.1_g00001.1, Sme2.5_10669.1_g00001.1, Sme2.5_03009.1_g00001.1, Sme2.5_17529.1_g00002.1, Sme2.5_06690.1_g00004.1, Sme2.5_01874.1_g00005.1, Sme2.5_00082.1_g00026.1,
Sme2.5_01593.1_g00005.1, Sme2.5_01862.1_g00008.1, Sme2.5_02211.1_g00006.1, Sme2.5_09090.1_g00003.1, Sme2.5_03097.1_g00010.1, Sme2.5_03766.1_g00006.1, Sme2.5_17962.1_g00001.1, Sme2.5_10475.1_g00001.1, Sme2.5_02915.1_g00009.1, Sme2.5_29283.1_g00001.1, Sme2.5_05732.1_g00003.1, Sme2.5_03583.1_g00001.1, Sme2.5_00979.1_g00010.1, Sme2.5_03357.1_g00004.1, Sme2.5_00005.1_g00008.1, Sme2.5_04792.1_g00003.1, Sme2.5_12511.1_g00001.1, Sme2.5_07836.1_g00004.1, Sme2.5_09433.1_g00001.1, Sme2.5_02441.1_g00012.1, Sme2.5_01855.1_g00004.1, Sme2.5_25664.1_g00001.1, Sme2.5_23631.1_g00002.1, Sme2.5_18691.1_g00001.1, Sme2.5_11004.1_g00003.1,
Sme2.5_09471.1_g00003.1, Sme2.5_02376.1_g00007.1, Sme2.5_02178.1_g00009.1, Sme2.5_00545.1_g00009.1, Sme2.5_02132.1_g00007.1, Sme2.5_02700.1_g00007.1, Sme2.5_06914.1_g00005.1, Sme2.5_01860.1_g00008.1, Sme2.5_00115.1_g00006.1, Sme2.5_03347.1_g00004.1, Sme2.5_09907.1_g00003.1, Sme2.5_02656.1_g00003.1, Sme2.5_07892.1_g00006.1, Sme2.5_30257.1_g00001.1, Sme2.5_07647.1_g00004.1, Sme2.5_00615.1_g00013.1, Sme2.5_02402.1_g00006.1, Sme2.5_11664.1_g00003.1, Sme2.5_01535.1_g00009.1, Sme2.5_10800.1_g00005.1, Sme2.5_00157.1_g00018.1, Sme2.5_17982.1_g00002.1, Sme2.5_04713.1_g00006.1, Sme2.5_00062.1_g00003.1, Sme2.5_04000.1_g00003.1,
Sme2.5_07035.1_g00004.1, Sme2.5_05742.1_g00008.1, Sme2.5_00485.1_g00010.1, Sme2.5_01913.1_g00003.1, Sme2.5_00016.1_g00005.1, Sme2.5_04396.1_g00005.1, Sme2.5_20639.1_g00001.1, Sme2.5_04579.1_g00003.1, Sme2.5_11979.1_g00002.1, Sme2.5_05809.1_g00001.1, Sme2.5_02423.1_g00004.1, Sme2.5_06163.1_g00003.1, Sme2.5_01948.1_g00001.1, Sme2.5_04825.1_g00005.1, Sme2.5_11318.1_g00001.1, Sme2.5_13648.1_g00001.1, Sme2.5_10131.1_g00002.1, Sme2.5_05206.1_g00006.1, Sme2.5_00193.1_g00010.1, Sme2.5_12139.1_g00001.1, Sme2.5_06215.1_g00003.1, Sme2.5_08466.1_g00001.1, Sme2.5_03364.1_g00002.1, Sme2.5_05824.1_g00003.1, Sme2.5_00201.1_g00018.1,
Sme2.5_05701.1_g00006.1, Sme2.5_02022.1_g00004.1, Sme2.5_29834.1_g00001.1, Sme2.5_18361.1_g00001.1, Sme2.5_02965.1_g00008.1, Sme2.5_27094.1_g00001.1, Sme2.5_07274.1_g00004.1, Sme2.5_05356.1_g00011.1, Sme2.5_03171.1_g00002.1, Sme2.5_02470.1_g00004.1, Sme2.5_00556.1_g00012.1, Sme2.5_00231.1_g00005.1, Sme2.5_07023.1_g00003.1, Sme2.5_00425.1_g00011.1, Sme2.5_19284.1_g00001.1, Sme2.5_17018.1_g00002.1, Sme2.5_03536.1_g00002.1, Sme2.5_10860.1_g00002.1, Sme2.5_02997.1_g00005.1, Sme2.5_04590.1_g00005.1, Sme2.5_04748.1_g00005.1, Sme2.5_06981.1_g00004.1, Sme2.5_02840.1_g00001.1, Sme2.5_08500.1_g00003.1, Sme2.5_00317.1_g00001.1,
Sme2.5_03929.1_g00001.1, Sme2.5_05341.1_g00003.1, Sme2.5_00015.1_g00008.1, Sme2.5_07049.1_g00003.1, Sme2.5_02824.1_g00003.1, Sme2.5_01726.1_g00003.1, Sme2.5_01424.1_g00010.1, Sme2.5_11657.1_g00002.1, Sme2.5_02068.1_g00002.1, Sme2.5_02306.1_g00002.1, Sme2.5_00262.1_g00013.1, Sme2.5_00702.1_g00017.1, Sme2.5_03106.1_g00003.1, Sme2.5_07892.1_g00007.1, Sme2.5_07136.1_g00009.1, Sme2.5_00172.1_g00005.1, Sme2.5_18155.1_g00001.1, Sme2.5_11927.1_g00002.1, Sme2.5_06513.1_g00003.1, Sme2.5_02519.1_g00003.1, Sme2.5_23991.1_g00001.1, Sme2.5_05776.1_g00003.1, Sme2.5_10698.1_g00001.1, Sme2.5_00396.1_g00026.1, Sme2.5_00225.1_g00028.1,
Sme2.5_08938.1_g00003.1, Sme2.5_02133.1_g00005.1, Sme2.5_04567.1_g00007.1, Sme2.5_00987.1_g00009.1, Sme2.5_00098.1_g00010.1, Sme2.5_09851.1_g00003.1, Sme2.5_04037.1_g00007.1, Sme2.5_02727.1_g00005.1, Sme2.5_04555.1_g00007.1, Sme2.5_03793.1_g00004.1, Sme2.5_00188.1_g00004.1, Sme2.5_07367.1_g00001.1, Sme2.5_03333.1_g00009.1, Sme2.5_00182.1_g00014.1, Sme2.5_25077.1_g00001.1, Sme2.5_06378.1_g00002.1, Sme2.5_15755.1_g00001.1, Sme2.5_05776.1_g00004.1, Sme2.5_00458.1_g00017.1, Sme2.5_08509.1_g00002.1, Sme2.5_02949.1_g00008.1, Sme2.5_01893.1_g00001.1, Sme2.5_00167.1_g00010.1, Sme2.5_06193.1_g00001.1, Sme2.5_02688.1_g00002.1,
Sme2.5_12817.1_g00001.1, Sme2.5_01585.1_g00005.1, Sme2.5_00043.1_g00012.1, Sme2.5_07757.1_g00003.1, Sme2.5_03294.1_g00007.1, Sme2.5_11298.1_g00002.1, Sme2.5_00125.1_g00011.1, Sme2.5_11163.1_g00002.1, Sme2.5_08555.1_g00003.1, Sme2.5_12500.1_g00001.1, Sme2.5_29832.1_g00001.1, Sme2.5_01648.1_g00002.1, Sme2.5_01943.1_g00002.1, Sme2.5_01325.1_g00002.1, Sme2.5_04368.1_g00001.1, Sme2.5_02446.1_g00003.1, Sme2.5_02977.1_g00004.1, Sme2.5_03445.1_g00008.1, Sme2.5_02142.1_g00003.1, Sme2.5_00018.1_g00014.1, Sme2.5_00045.1_g00019.1, Sme2.5_07380.1_g00001.1, Sme2.5_00306.1_g00004.1, Sme2.5_01460.1_g00010.1, Sme2.5_12399.1_g00002.1,
Sme2.5_00892.1_g00005.1, Sme2.5_01560.1_g00008.1, Sme2.5_19021.1_g00001.1, Sme2.5_11340.1_g00001.1, Sme2.5_04377.1_g00003.1, Sme2.5_00171.1_g00013.1, Sme2.5_02170.1_g00003.1, Sme2.5_05583.1_g00003.1, Sme2.5_19808.1_g00001.1, Sme2.5_04540.1_g00002.1, Sme2.5_05394.1_g00005.1, Sme2.5_00075.1_g00025.1, Sme2.5_02590.1_g00006.1, Sme2.5_07063.1_g00002.1, Sme2.5_07452.1_g00002.1, Sme2.5_03126.1_g00002.1, Sme2.5_03537.1_g00004.1, Sme2.5_12654.1_g00001.1, Sme2.5_02455.1_g00006.1, Sme2.5_01259.1_g00007.1, Sme2.5_05133.1_g00004.1, Sme2.5_01331.1_g00008.1, Sme2.5_07981.1_g00002.1, Sme2.5_00393.1_g00012.1, Sme2.5_00429.1_g00018.1,
Sme2.5_24083.1_g00001.1, Sme2.5_04161.1_g00002.1, Sme2.5_04025.1_g00001.1, Sme2.5_00338.1_g00012.1, Sme2.5_07367.1_g00002.1, Sme2.5_14136.1_g00002.1, Sme2.5_02978.1_g00003.1, Sme2.5_05100.1_g00002.1, Sme2.5_00083.1_g00022.1, Sme2.5_00118.1_g00019.1, Sme2.5_08559.1_g00001.1, Sme2.5_00109.1_g00022.1, Sme2.5_08677.1_g00002.1, Sme2.5_08189.1_g00002.1, Sme2.5_09703.1_g00004.1, Sme2.5_00032.1_g00004.1, Sme2.5_04856.1_g00003.1, Sme2.5_03512.1_g00003.1, Sme2.5_00045.1_g00017.1, Sme2.5_02354.1_g00001.1, Sme2.5_04166.1_g00001.1, Sme2.5_02368.1_g00004.1, Sme2.5_01308.1_g00006.1, Sme2.5_03732.1_g00003.1, Sme2.5_02061.1_g00006.1,
Sme2.5_00394.1_g00014.1, Sme2.5_01398.1_g00013.1, Sme2.5_07031.1_g00004.1, Sme2.5_00239.1_g00014.1, Sme2.5_08185.1_g00002.1, Sme2.5_11882.1_g00005.1, Sme2.5_21410.1_g00001.1, Sme2.5_04599.1_g00002.1, Sme2.5_06759.1_g00001.1, Sme2.5_18966.1_g00001.1, Sme2.5_00525.1_g00009.1, Sme2.5_00859.1_g00014.1, Sme2.5_02730.1_g00012.1, Sme2.5_00332.1_g00007.1, Sme2.5_21829.1_g00001.1, Sme2.5_02337.1_g00005.1, Sme2.5_03308.1_g00011.1, Sme2.5_14186.1_g00001.1, Sme2.5_07597.1_g00003.1, Sme2.5_01315.1_g00006.1, Sme2.5_01469.1_g00007.1, Sme2.5_13652.1_g00001.1, Sme2.5_03049.1_g00012.1, Sme2.5_02083.1_g00011.1, Sme2.5_01772.1_g00007.1,
Sme2.5_00745.1_g00004.1, Sme2.5_07628.1_g00002.1, Sme2.5_15895.1_g00001.1, Sme2.5_15644.1_g00001.1, Sme2.5_10994.1_g00003.1, Sme2.5_07788.1_g00002.1, Sme2.5_13019.1_g00001.1, Sme2.5_03017.1_g00004.1, Sme2.5_02618.1_g00001.1, Sme2.5_00829.1_g00005.1, Sme2.5_10086.1_g00004.1, Sme2.5_01977.1_g00004.1, Sme2.5_01270.1_g00006.1, Sme2.5_04161.1_g00001.1, Sme2.5_02973.1_g00003.1, Sme2.5_06138.1_g00002.1, Sme2.5_05907.1_g00003.1, Sme2.5_05778.1_g00003.1, Sme2.5_01889.1_g00007.1, Sme2.5_05273.1_g00009.1, Sme2.5_02499.1_g00007.1, Sme2.5_01001.1_g00005.1, Sme2.5_02153.1_g00008.1, Sme2.5_08385.1_g00001.1, Sme2.5_02185.1_g00002.1,
Sme2.5_05246.1_g00004.1, Sme2.5_14343.1_g00003.1, Sme2.5_23972.1_g00001.1, Sme2.5_02113.1_g00006.1, Sme2.5_00841.1_g00005.1, Sme2.5_00037.1_g00029.1, Sme2.5_12045.1_g00001.1, Sme2.5_01504.1_g00008.1, Sme2.5_00019.1_g00021.1, Sme2.5_23631.1_g00001.1, Sme2.5_06713.1_g00003.1, Sme2.5_01066.1_g00008.1, Sme2.5_24036.1_g00001.1, Sme2.5_15191.1_g00001.1, Sme2.5_16156.1_g00003.1, Sme2.5_00604.1_g00012.1, Sme2.5_06839.1_g00007.1, Sme2.5_00654.1_g00013.1, Sme2.5_09567.1_g00003.1, Sme2.5_05432.1_g00005.1, Sme2.5_04868.1_g00002.1, Sme2.5_00748.1_g00009.1, Sme2.5_08497.1_g00003.1, Sme2.5_06882.1_g00004.1, Sme2.5_00776.1_g00003.1,
Sme2.5_01334.1_g00011.1, Sme2.5_09596.1_g00002.1, Sme2.5_11626.1_g00001.1, Sme2.5_05286.1_g00003.1, Sme2.5_01063.1_g00017.1, Sme2.5_03826.1_g00001.1, Sme2.5_06376.1_g00003.1, Sme2.5_01017.1_g00004.1, Sme2.5_04671.1_g00011.1, Sme2.5_01767.1_g00008.1, Sme2.5_04526.1_g00001.1, Sme2.5_00219.1_g00008.1, Sme2.5_13522.1_g00002.1, Sme2.5_01391.1_g00006.1, Sme2.5_06406.1_g00002.1, Sme2.5_07558.1_g00002.1, Sme2.5_11175.1_g00001.1, Sme2.5_01603.1_g00001.1, Sme2.5_01757.1_g00012.1, Sme2.5_14103.1_g00001.1, Sme2.5_01109.1_g00005.1, Sme2.5_14263.1_g00001.1, Sme2.5_01062.1_g00009.1, Sme2.5_12567.1_g00001.1, Sme2.5_02973.1_g00007.1,
Sme2.5_10668.1_g00002.1, Sme2.5_04289.1_g00007.1, Sme2.5_00225.1_g00027.1, Sme2.5_01317.1_g00005.1, Sme2.5_09787.1_g00001.1, Sme2.5_06270.1_g00002.1, Sme2.5_05838.1_g00006.1, Sme2.5_02209.1_g00004.1, Sme2.5_02811.1_g00015.1, Sme2.5_03034.1_g00001.1, Sme2.5_09149.1_g00007.1, Sme2.5_01445.1_g00017.1, Sme2.5_19574.1_g00001.1, Sme2.5_27584.1_g00001.1, Sme2.5_00116.1_g00019.1, Sme2.5_05629.1_g00003.1, Sme2.5_00049.1_g00001.1, Sme2.5_02318.1_g00001.1, Sme2.5_08937.1_g00004.1, Sme2.5_02051.1_g00007.1, Sme2.5_03983.1_g00004.1, Sme2.5_09255.1_g00004.1, Sme2.5_00605.1_g00003.1, Sme2.5_08830.1_g00003.1, Sme2.5_07473.1_g00002.1,
Sme2.5_03067.1_g00005.1, Sme2.5_03938.1_g00004.1, Sme2.5_01506.1_g00003.1, Sme2.5_00108.1_g00001.1, Sme2.5_00226.1_g00018.1, Sme2.5_07945.1_g00005.1, Sme2.5_07900.1_g00004.1, Sme2.5_10781.1_g00001.1, Sme2.5_04303.1_g00004.1, Sme2.5_00376.1_g00013.1, Sme2.5_00789.1_g00020.1, Sme2.5_01707.1_g00011.1, Sme2.5_01229.1_g00009.1, Sme2.5_09179.1_g00003.1, Sme2.5_00632.1_g00021.1, Sme2.5_08647.1_g00002.1, Sme2.5_01019.1_g00004.1, Sme2.5_00254.1_g00017.1, Sme2.5_13774.1_g00001.1, Sme2.5_08410.1_g00001.1, Sme2.5_00540.1_g00006.1, Sme2.5_00311.1_g00004.1, Sme2.5_00077.1_g00010.1, Sme2.5_00593.1_g00001.1, Sme2.5_13510.1_g00001.1,
Sme2.5_13264.1_g00003.1, Sme2.5_01460.1_g00006.1, Sme2.5_09484.1_g00003.1, Sme2.5_05570.1_g00001.1, Sme2.5_00184.1_g00006.1, Sme2.5_02891.1_g00001.1, Sme2.5_02639.1_g00002.1, Sme2.5_09568.1_g00004.1, Sme2.5_12748.1_g00001.1, Sme2.5_00293.1_g00006.1, Sme2.5_06484.1_g00007.1, Sme2.5_07222.1_g00002.1, Sme2.5_00091.1_g00010.1, Sme2.5_00479.1_g00013.1, Sme2.5_05592.1_g00005.1, Sme2.5_02680.1_g00008.1, Sme2.5_00987.1_g00006.1, Sme2.5_07876.1_g00001.1, Sme2.5_01767.1_g00004.1, Sme2.5_07923.1_g00001.1, Sme2.5_05097.1_g00002.1, Sme2.5_00044.1_g00002.1, Sme2.5_11032.1_g00004.1, Sme2.5_03110.1_g00011.1, Sme2.5_00519.1_g00009.1,
Sme2.5_01078.1_g00013.1, Sme2.5_07854.1_g00002.1, Sme2.5_12760.1_g00001.1, Sme2.5_00208.1_g00013.1, Sme2.5_04465.1_g00004.1, Sme2.5_01146.1_g00008.1, Sme2.5_00420.1_g00002.1, Sme2.5_03136.1_g00005.1, Sme2.5_12747.1_g00001.1, Sme2.5_02682.1_g00003.1, Sme2.5_03670.1_g00009.1, Sme2.5_02455.1_g00005.1, Sme2.5_01908.1_g00012.1, Sme2.5_13871.1_g00003.1, Sme2.5_02003.1_g00005.1, Sme2.5_03248.1_g00003.1, Sme2.5_11473.1_g00001.1, Sme2.5_04241.1_g00004.1, Sme2.5_05655.1_g00003.1, Sme2.5_02425.1_g00005.1, Sme2.5_02921.1_g00006.1, Sme2.5_12114.1_g00001.1, Sme2.5_05980.1_g00004.1, Sme2.5_06688.1_g00001.1, Sme2.5_04113.1_g00006.1,
Sme2.5_02464.1_g00006.1, Sme2.5_00661.1_g00004.1, Sme2.5_08497.1_g00002.1, Sme2.5_00585.1_g00012.1, Sme2.5_03286.1_g00012.1, Sme2.5_00101.1_g00015.1, Sme2.5_10085.1_g00007.1, Sme2.5_03483.1_g00003.1, Sme2.5_00095.1_g00006.1, Sme2.5_03619.1_g00001.1, Sme2.5_03027.1_g00004.1, Sme2.5_11068.1_g00005.1, Sme2.5_00825.1_g00004.1, Sme2.5_00748.1_g00010.1, Sme2.5_02933.1_g00010.1, Sme2.5_01516.1_g00004.1, Sme2.5_05824.1_g00004.1, Sme2.5_01173.1_g00001.1, Sme2.5_02787.1_g00004.1, Sme2.5_04241.1_g00003.1, Sme2.5_05083.1_g00006.1, Sme2.5_00354.1_g00010.1, Sme2.5_12164.1_g00003.1, Sme2.5_08555.1_g00002.1, Sme2.5_13668.1_g00001.1,
Sme2.5_00738.1_g00006.1, Sme2.5_05719.1_g00001.1, Sme2.5_02035.1_g00009.1, Sme2.5_00084.1_g00002.1, Sme2.5_05010.1_g00002.1, Sme2.5_09409.1_g00002.1, Sme2.5_04110.1_g00016.1, Sme2.5_07431.1_g00003.1, Sme2.5_01797.1_g00007.1, Sme2.5_01678.1_g00002.1, Sme2.5_21652.1_g00001.1, Sme2.5_11181.1_g00002.1, Sme2.5_10086.1_g00003.1, Sme2.5_01086.1_g00004.1
